Pathway: Nicotinate and nicotinamide metabolism - Thermodesulfobium acidiphilum
KEGG pathway taci00760
Organism: Thermodesulfobium acidiphilum (Prokaryotes > Bacteria > Thermodesulfobiota > Thermodesulfobium)
The steps and any description are KEGG's general ones. This genome's genes are matched to them by orthology.
Class: Metabolism > Metabolism of cofactors and vitamins

NAD biosynthesis, aspartate => quinolinate => NAD (module M00115, complete in this genome):
1. L-Aspartate => Iminoaspartate. L-Aspartate + Oxygen <=> Iminoaspartate + Hydrogen peroxide (R00481, EC 1.4.3.16). Catalysed by L-aspartate oxidase: TDSAC_1680.
2. Iminoaspartate => Quinolinate. Quinolinate + 2 H2O + Orthophosphate <=> Iminoaspartate + Glycerone phosphate (R04292, EC 2.5.1.72). Catalysed by quinolinate synthase: TDSAC_1679.
3. Quinolinate => Nicotinate D-ribonucleotide. Nicotinate D-ribonucleotide + Diphosphate + CO2 <=> Quinolinate + 5-Phospho-alpha-D-ribose 1-diphosphate (R03348, EC 2.4.2.19). Catalysed by nicotinate-nucleotide pyrophosphorylase (carboxylating): TDSAC_1681.
4. Nicotinate D-ribonucleotide <=> Deamino-NAD+. ATP + Nicotinate D-ribonucleotide <=> Diphosphate + Deamino-NAD+ (R03005, EC 2.7.7.18). Catalysed by nicotinate-nucleotide adenylyltransferase: TDSAC_1333.
5. Deamino-NAD+ => NAD+. ATP + Deamino-NAD+ + L-Glutamine + H2O <=> AMP + Diphosphate + NAD+ + L-Glutamate (R00257, EC 6.3.5.1). Catalysed by NAD+ synthase (glutamine-hydrolysing): TDSAC_0854.

Further reactions:
Nicotinate D-ribonucleotide <=> Nicotinate. Nicotinate D-ribonucleotide + Diphosphate + ADP + Orthophosphate <=> Nicotinate + 5-Phospho-alpha-D-ribose 1-diphosphate + ATP + H2O + H+ (R01724, EC 6.3.4.21). Catalysed by nicotinate phosphoribosyltransferase: TDSAC_1493.
Nicotinate D-ribonucleotide => Nicotinate D-ribonucleoside. Nicotinate D-ribonucleotide + H2O <=> Nicotinate D-ribonucleoside + Orthophosphate (R03346, EC 3.1.3.5). Catalysed by 5'/3'-nucleotidase: TDSAC_1228.
Nicotinate D-ribonucleoside <=> Nicotinate. Nicotinate D-ribonucleoside + Orthophosphate <=> Nicotinate + alpha-D-Ribose 1-phosphate + H+ (R02295, EC 2.4.2.1). Catalysed by purine-nucleoside phosphorylase: TDSAC_1052.
Deamino-NAD+ => Nicotinate D-ribonucleotide. Deamino-NAD+ + H2O <=> AMP + Nicotinate D-ribonucleotide (R03004, EC 3.6.1.9). Catalysed by nucleoside triphosphate diphosphatase: TDSAC_0458.
NAD+ => Nicotinamide D-ribonucleotide. NAD+ + H2O <=> AMP + Nicotinamide D-ribonucleotide (R00103, EC 3.6.1.9). Catalysed by nucleoside triphosphate diphosphatase: TDSAC_0458.
Nicotinamide D-ribonucleotide <=> NAD+. ATP + Nicotinamide D-ribonucleotide <=> Diphosphate + NAD+ (R00137, EC 2.7.7.18). Catalysed by nicotinate-nucleotide adenylyltransferase: TDSAC_1333.
NAD+ => NADP+. ATP + NAD+ <=> ADP + NADP+ (R00104, EC 2.7.1.23). Catalysed by NAD+ kinase: TDSAC_0858.
NAD+ => Nicotinamide. NAD+ + Histone N6-acetyl-L-lysine + H2O <=> Nicotinamide + Histone-L-lysine + O-Acetyl-ADP-ribose + H+ (R10633, EC 2.3.1.286). Catalysed by NAD-dependent protein deacetylase/lipoamidase: TDSAC_0175.
NAD+ => Nicotinamide. NAD+ + Protein N6-acetyl-L-lysine + H2O <=> Nicotinamide + Protein lysine + O-Acetyl-ADP-ribose + H+ (R10634, EC 2.3.1.286). Catalysed by NAD-dependent protein deacetylase/lipoamidase: TDSAC_0175.
Nicotinamide D-ribonucleotide => Nicotinamide-beta-riboside. Nicotinamide D-ribonucleotide + H2O <=> Nicotinamide-beta-riboside + Orthophosphate (R02323, EC 3.1.3.5). Catalysed by 5'/3'-nucleotidase: TDSAC_1228.
Nicotinamide-beta-riboside <=> Nicotinamide. Nicotinamide-beta-riboside + Orthophosphate <=> Nicotinamide + alpha-D-Ribose 1-phosphate (R02294, EC 2.4.2.1). Catalysed by purine-nucleoside phosphorylase: TDSAC_1052.

Compounds on the reference map, across all species:
NAD+; NADP+; Pyruvate; Succinate; L-Aspartate; Glycerone phosphate; Fumarate; Nicotinamide; Propanoate; Succinate semialdehyde; Nicotinate; 4-Aminobutanoate; Nicotinamide D-ribonucleotide; Nicotine; Deamino-NAD+; 2,3-Dimethylmaleate; 6-Hydroxynicotinate; (S)-6-Hydroxynicotine; 2,5-Dihydroxypyridine; Nicotinate D-ribonucleotide; 6-Hydroxypseudooxynicotine; Maleic acid; Maleamate; Methylitaconate; 1-Methylnicotinamide; 2-Methyleneglutarate; (R)-6-Hydroxynicotine; 2,6-Dihydroxypyridine; Nicotinamide-beta-riboside; 2,3,6-Trihydroxypyridine; (2R,3S)-2,3-Dimethylmalate; Quinolinate; 6-Oxo-1,4,5,6-tetrahydronicotinate; Nicotinurate; Iminoaspartate; Nicotinate D-ribonucleoside; N1-Methyl-2-pyridone-5-carboxamide; N1-Methyl-4-pyridone-5-carboxamide; 1-Methylpyrrolinium; 2,6-Dihydroxynicotinate; 2,6-Dihydroxypseudooxynicotine; 4-Methylaminobutyrate; 2,6-Dihydroxy-N-methylmyosmine; Blue pigment; 2-Formylglutarate; (R)-Nicotine; (S)-2-(Hydroxymethyl)glutarate; N-Formylmaleamic acid; 4-Oxo-1-(3-pyridyl)-1-butanone; 3-Succinoylpyridine; 6-Hydroxy-3-succinoylpyridine; Pseudooxynicotine; 3,3'-Bipyridine-2,2',5,5',6,6'-hexol; 5-(N-Methyl-4,5-dihydro-1H-pyrrol-2-yl)pyridin-2-ol; N-Methylmyosmine

Modules complete in this genome:
NAD biosynthesis, aspartate => quinolinate => NAD (M00115)

Related pathways:
Citrate cycle (TCA cycle); Alanine, aspartate and glutamate metabolism; Pyruvate metabolism; C5-Branched dibasic acid metabolism
